Organism: Desulfurispira natronophila. Proteins placed by automatic annotation (unreviewed entries).

Sub-pathway: 2-hydroxy-3-oxobutyl phosphate from D-ribulose 5-phosphate
Step 1 of 1: 3,4-dihydroxy-2-butanone-4-phosphate synthase (EC 4.1.99.12); GTP cyclohydrolase II (EC 3.5.4.25). Genes: ribBA (HNR37_001525, A0A7W7Y5J2)
  D-ribulose 5-phosphate = (2S)-2-hydroxy-3-oxobutyl phosphate + formate + H(+) [RHEA:18457]
  GTP + 4 H2O = 2,5-diamino-6-hydroxy-4-(5-phosphoribosylamino)-pyrimidine + formate + 2 phosphate + 3 H(+) [RHEA:23704]

Sub-pathway: 5-amino-6-(D-ribitylamino)uracil from GTP
Step 2 of 4: diaminohydroxyphosphoribosylaminopyrimidine deaminase (EC 3.5.4.26); 5-amino-6-(5-phosphoribosylamino)uracil reductase (EC 1.1.1.193). Genes: HNR37_002145 (A0A7W7Y647)
  2,5-diamino-6-hydroxy-4-(5-phosphoribosylamino)-pyrimidine + H2O + H(+) = 5-amino-6-(5-phospho-D-ribosylamino)uracil + NH4(+) [RHEA:21868]
  5-amino-6-(5-phospho-D-ribitylamino)uracil + NADP(+) = 5-amino-6-(5-phospho-D-ribosylamino)uracil + NADPH + H(+) [RHEA:17845]

Sub-pathway: riboflavin from 2-hydroxy-3-oxobutyl phosphate and 5-amino-6-(D-ribitylamino)uracil
Step 1 of 2: 6,7-dimethyl-8-ribityllumazine synthase (EC 2.5.1.78). Genes: ribH (HNR37_000545, A0A7W8DGD2)
  (2S)-2-hydroxy-3-oxobutyl phosphate + 5-amino-6-(D-ribitylamino)uracil = 6,7-dimethyl-8-(1-D-ribityl)lumazine + phosphate + 2 H2O + H(+) [RHEA:26152]

Pathway: riboflavin biosynthesis (cofactor biosynthesis) in Desulfurispira natronophila.
